Regulon: Jcr4S00700.20 targets (part 3 of 5)
Species: Jatropha curcas
Database: PlantRegMap
Method: promoter scan with the factor's binding motif, no further support

Genes with the motif in their promoter, continued:
Jcr4S02966.10, Jcr4S02969.10, Jcr4S02971.10, Jcr4S02972.10, Jcr4S02972.20, Jcr4S02973.10, Jcr4S02976.50, Jcr4S02978.20, Jcr4S02979.30, Jcr4S02979.40, Jcr4S02980.10, Jcr4S02981.40, Jcr4S02983.20, Jcr4S02984.10, Jcr4S02984.20, Jcr4S02985.110, Jcr4S02985.50, Jcr4S02986.20, Jcr4S02986.50, Jcr4S02986.60, Jcr4S02989.10, Jcr4S02989.30, Jcr4S02989.60, Jcr4S02990.10, Jcr4S02990.20,
Jcr4S02991.30, Jcr4S02991.40, Jcr4S02992.20, Jcr4S02992.40, Jcr4S02994.10, Jcr4S02997.20, Jcr4S03000.50, Jcr4S03000.60, Jcr4S03000.70, Jcr4S03002.20, Jcr4S03004.10, Jcr4S03006.10, Jcr4S03009.10, Jcr4S03009.20, Jcr4S03010.30, Jcr4S03016.20, Jcr4S03018.10, Jcr4S03021.40, Jcr4S03021.60, Jcr4S03023.20, Jcr4S03025.40, Jcr4S03029.30, Jcr4S03032.40, Jcr4S03033.20, Jcr4S03034.10,
Jcr4S03035.10, Jcr4S03036.20, Jcr4S03037.10, Jcr4S03039.20, Jcr4S03043.20, Jcr4S03043.30, Jcr4S03044.10, Jcr4S03046.70, Jcr4S03051.40, Jcr4S03051.60, Jcr4S03054.10, Jcr4S03057.30, Jcr4S03058.60, Jcr4S03059.20, Jcr4S03060.60, Jcr4S03061.30, Jcr4S03063.10, Jcr4S03063.50, Jcr4S03065.20, Jcr4S03067.20, Jcr4S03070.10, Jcr4S03070.20, Jcr4S03071.30, Jcr4S03071.40, Jcr4S03071.50,
Jcr4S03073.30, Jcr4S03075.20, Jcr4S03075.30, Jcr4S03076.10, Jcr4S03078.10, Jcr4S03079.20, Jcr4S03081.50, Jcr4S03084.10, Jcr4S03087.10, Jcr4S03087.20, Jcr4S03088.20, Jcr4S03089.20, Jcr4S03089.30, Jcr4S03092.40, Jcr4S03094.10, Jcr4S03095.40, Jcr4S03096.10, Jcr4S03096.20, Jcr4S03096.30, Jcr4S03096.40, Jcr4S03098.10, Jcr4S03098.20, Jcr4S03099.10, Jcr4S03099.40, Jcr4S03101.20,
Jcr4S03105.20, Jcr4S03109.50, Jcr4S03110.30, Jcr4S03110.40, Jcr4S03111.20, Jcr4S03112.20, Jcr4S03114.30, Jcr4S03115.30, Jcr4S03116.20, Jcr4S03123.10, Jcr4S03126.10, Jcr4S03126.30, Jcr4S03128.30, Jcr4S03129.10, Jcr4S03135.10, Jcr4S03135.40, Jcr4S03136.10, Jcr4S03136.20, Jcr4S03138.30, Jcr4S03141.10, Jcr4S03142.30, Jcr4S03144.30, Jcr4S03146.120, Jcr4S03146.130, Jcr4S03146.90,
Jcr4S03148.10, Jcr4S03148.20, Jcr4S03148.30, Jcr4S03152.30, Jcr4S03152.40, Jcr4S03153.10, Jcr4S03154.10, Jcr4S03154.20, Jcr4S03157.10, Jcr4S03159.20, Jcr4S03160.10, Jcr4S03160.20, Jcr4S03161.20, Jcr4S03161.60, Jcr4S03161.70, Jcr4S03162.20, Jcr4S03164.10, Jcr4S03164.20, Jcr4S03164.30, Jcr4S03165.20, Jcr4S03167.20, Jcr4S03168.30, Jcr4S03171.10, Jcr4S03171.70, Jcr4S03173.60,
Jcr4S03175.20, Jcr4S03175.30, Jcr4S03176.30, Jcr4S03177.20, Jcr4S03177.40, Jcr4S03178.10, Jcr4S03178.30, Jcr4S03181.10, Jcr4S03183.10, Jcr4S03183.20, Jcr4S03185.10, Jcr4S03186.20, Jcr4S03186.30, Jcr4S03186.50, Jcr4S03188.20, Jcr4S03189.30, Jcr4S03196.30, Jcr4S03197.10, Jcr4S03197.30, Jcr4S03197.60, Jcr4S03199.60, Jcr4S03200.10, Jcr4S03200.20, Jcr4S03200.30, Jcr4S03202.20,
Jcr4S03204.40, Jcr4S03211.10, Jcr4S03213.40, Jcr4S03218.10, Jcr4S03220.30, Jcr4S03222.30, Jcr4S03222.50, Jcr4S03223.30, Jcr4S03226.10, Jcr4S03226.20, Jcr4S03231.40, Jcr4S03231.50, Jcr4S03231.60, Jcr4S03232.60, Jcr4S03233.50, Jcr4S03235.20, Jcr4S03236.60, Jcr4S03237.40, Jcr4S03238.20, Jcr4S03240.20, Jcr4S03240.60, Jcr4S03248.20, Jcr4S03248.40, Jcr4S03253.10, Jcr4S03254.20,
Jcr4S03255.20, Jcr4S03255.30, Jcr4S03258.20, Jcr4S03258.30, Jcr4S03266.20, Jcr4S03268.50, Jcr4S03270.10, Jcr4S03270.20, Jcr4S03271.10, Jcr4S03277.30, Jcr4S03278.20, Jcr4S03282.10, Jcr4S03284.30, Jcr4S03288.30, Jcr4S03288.50, Jcr4S03289.70, Jcr4S03290.10, Jcr4S03292.70, Jcr4S03293.20, Jcr4S03294.30, Jcr4S03294.40, Jcr4S03296.30, Jcr4S03297.20, Jcr4S03299.10, Jcr4S03299.20,
Jcr4S03300.10, Jcr4S03301.20, Jcr4S03304.50, Jcr4S03305.20, Jcr4S03306.40, Jcr4S03309.20, Jcr4S03311.30, Jcr4S03318.20, Jcr4S03319.20, Jcr4S03321.30, Jcr4S03324.10, Jcr4S03324.20, Jcr4S03325.30, Jcr4S03327.10, Jcr4S03327.20, Jcr4S03333.10, Jcr4S03333.20, Jcr4S03334.20, Jcr4S03335.30, Jcr4S03335.40, Jcr4S03335.50, Jcr4S03336.20, Jcr4S03339.30, Jcr4S03341.10, Jcr4S03341.20,
Jcr4S03342.40, Jcr4S03342.50, Jcr4S03342.80, Jcr4S03345.10, Jcr4S03347.20, Jcr4S03347.30, Jcr4S03349.10, Jcr4S03350.20, Jcr4S03356.10, Jcr4S03356.30, Jcr4S03358.50, Jcr4S03362.10, Jcr4S03363.20, Jcr4S03363.40, Jcr4S03364.30, Jcr4S03367.10, Jcr4S03367.30, Jcr4S03371.40, Jcr4S03383.10, Jcr4S03384.60, Jcr4S03388.40, Jcr4S03388.80, Jcr4S03388.90, Jcr4S03389.20, Jcr4S03390.30,
Jcr4S03390.40, Jcr4S03391.30, Jcr4S03392.20, Jcr4S03394.10, Jcr4S03401.20, Jcr4S03406.40, Jcr4S03406.70, Jcr4S03407.10, Jcr4S03407.20, Jcr4S03409.10, Jcr4S03410.50, Jcr4S03410.70, Jcr4S03411.60, Jcr4S03412.20, Jcr4S03416.20, Jcr4S03419.10, Jcr4S03419.60, Jcr4S03420.20, Jcr4S03420.50, Jcr4S03424.10, Jcr4S03424.20, Jcr4S03427.20, Jcr4S03429.10, Jcr4S03436.10, Jcr4S03438.10,
Jcr4S03440.10, Jcr4S03445.10, Jcr4S03446.20, Jcr4S03447.10, Jcr4S03448.40, Jcr4S03452.30, Jcr4S03455.10, Jcr4S03455.40, Jcr4S03458.30, Jcr4S03461.20, Jcr4S03461.30, Jcr4S03462.10, Jcr4S03463.30, Jcr4S03467.30, Jcr4S03468.20, Jcr4S03468.70, Jcr4S03470.20, Jcr4S03470.40, Jcr4S03470.60, Jcr4S03471.10, Jcr4S03472.10, Jcr4S03472.20, Jcr4S03474.30, Jcr4S03475.10, Jcr4S03475.30,
Jcr4S03477.20, Jcr4S03477.30, Jcr4S03478.30, Jcr4S03481.20, Jcr4S03481.30, Jcr4S03483.10, Jcr4S03486.30, Jcr4S03488.10, Jcr4S03490.10, Jcr4S03490.40, Jcr4S03491.10, Jcr4S03493.40, Jcr4S03493.50, Jcr4S03493.70, Jcr4S03495.20, Jcr4S03498.10, Jcr4S03499.20, Jcr4S03499.30, Jcr4S03502.10, Jcr4S03503.40, Jcr4S03509.20, Jcr4S03509.30, Jcr4S03511.20, Jcr4S03513.10, Jcr4S03513.20,
Jcr4S03513.40, Jcr4S03513.70, Jcr4S03514.10, Jcr4S03514.20, Jcr4S03514.30, Jcr4S03518.20, Jcr4S03519.30, Jcr4S03520.40, Jcr4S03520.50, Jcr4S03524.10, Jcr4S03524.30, Jcr4S03527.10, Jcr4S03529.10, Jcr4S03530.60, Jcr4S03534.20, Jcr4S03534.40, Jcr4S03534.50, Jcr4S03534.60, Jcr4S03535.30, Jcr4S03538.10, Jcr4S03540.10, Jcr4S03541.30, Jcr4S03542.30, Jcr4S03542.40, Jcr4S03544.20,
Jcr4S03545.20, Jcr4S03546.30, Jcr4S03546.40, Jcr4S03546.60, Jcr4S03548.40, Jcr4S03551.30, Jcr4S03553.10, Jcr4S03553.50, Jcr4S03554.10, Jcr4S03554.20, Jcr4S03557.20, Jcr4S03557.30, Jcr4S03559.30, Jcr4S03563.50, Jcr4S03566.10, Jcr4S03568.20, Jcr4S03571.10, Jcr4S03573.50, Jcr4S03576.40, Jcr4S03577.20, Jcr4S03578.20, Jcr4S03579.20, Jcr4S03581.10, Jcr4S03581.20, Jcr4S03582.20,
Jcr4S03584.10, Jcr4S03585.20, Jcr4S03585.50, Jcr4S03586.20, Jcr4S03586.30, Jcr4S03587.10, Jcr4S03588.10, Jcr4S03589.20, Jcr4S03591.10, Jcr4S03592.10, Jcr4S03594.30, Jcr4S03594.40, Jcr4S03595.20, Jcr4S03595.40, Jcr4S03595.60, Jcr4S03597.10, Jcr4S03599.10, Jcr4S03599.20, Jcr4S03599.30, Jcr4S03600.10, Jcr4S03600.20, Jcr4S03605.30, Jcr4S03605.40, Jcr4S03605.50, Jcr4S03605.70,
Jcr4S03605.80, Jcr4S03606.10, Jcr4S03608.20, Jcr4S03608.30, Jcr4S03608.40, Jcr4S03613.40, Jcr4S03618.10, Jcr4S03619.20, Jcr4S03619.30, Jcr4S03620.30, Jcr4S03621.10, Jcr4S03621.20, Jcr4S03622.10, Jcr4S03624.10, Jcr4S03624.20, Jcr4S03624.30, Jcr4S03629.10, Jcr4S03632.10, Jcr4S03632.20, Jcr4S03632.30, Jcr4S03632.40, Jcr4S03633.10, Jcr4S03635.70, Jcr4S03636.20, Jcr4S03637.10,
Jcr4S03638.30, Jcr4S03638.50, Jcr4S03640.10, Jcr4S03642.50, Jcr4S03644.10, Jcr4S03646.40, Jcr4S03648.20, Jcr4S03653.40, Jcr4S03654.20, Jcr4S03655.10, Jcr4S03655.30, Jcr4S03655.40, Jcr4S03656.30, Jcr4S03659.50, Jcr4S03661.10, Jcr4S03665.10, Jcr4S03665.40, Jcr4S03665.90, Jcr4S03666.20, Jcr4S03670.30, Jcr4S03670.40, Jcr4S03677.10, Jcr4S03680.10, Jcr4S03681.20, Jcr4S03682.10,
Jcr4S03683.10, Jcr4S03684.30, Jcr4S03685.20, Jcr4S03688.20, Jcr4S03692.30, Jcr4S03693.60, Jcr4S03694.10, Jcr4S03701.10, Jcr4S03704.30, Jcr4S03704.40, Jcr4S03704.50, Jcr4S03705.30, Jcr4S03706.30, Jcr4S03707.20, Jcr4S03708.20, Jcr4S03711.10, Jcr4S03712.10, Jcr4S03717.20, Jcr4S03719.20, Jcr4S03723.20, Jcr4S03726.10, Jcr4S03726.30, Jcr4S03727.30, Jcr4S03728.10, Jcr4S03729.20,
Jcr4S03730.10, Jcr4S03733.30, Jcr4S03734.10, Jcr4S03734.20, Jcr4S03735.10, Jcr4S03736.10, Jcr4S03737.50, Jcr4S03739.10, Jcr4S03739.30, Jcr4S03744.30, Jcr4S03744.40, Jcr4S03746.20, Jcr4S03746.40, Jcr4S03747.10, Jcr4S03748.10, Jcr4S03748.120, Jcr4S03748.90, Jcr4S03749.10, Jcr4S03752.60, Jcr4S03753.10, Jcr4S03755.10, Jcr4S03756.10, Jcr4S03757.10, Jcr4S03757.20, Jcr4S03757.30,
Jcr4S03758.10, Jcr4S03760.20, Jcr4S03761.20, Jcr4S03762.60, Jcr4S03764.10, Jcr4S03767.10, Jcr4S03772.30, Jcr4S03773.30, Jcr4S03774.10, Jcr4S03775.20, Jcr4S03776.20, Jcr4S03776.60, Jcr4S03778.50, Jcr4S03779.30, Jcr4S03780.40, Jcr4S03784.40, Jcr4S03790.30, Jcr4S03791.30, Jcr4S03791.40, Jcr4S03792.10, Jcr4S03793.40, Jcr4S03794.10, Jcr4S03796.40, Jcr4S03804.20, Jcr4S03806.20,
Jcr4S03809.10, Jcr4S03816.30, Jcr4S03817.30, Jcr4S03818.10, Jcr4S03818.70, Jcr4S03822.10, Jcr4S03822.20, Jcr4S03822.30, Jcr4S03822.40, Jcr4S03823.100, Jcr4S03823.40, Jcr4S03825.10, Jcr4S03834.20, Jcr4S03835.20, Jcr4S03837.40, Jcr4S03838.10, Jcr4S03839.30, Jcr4S03841.20, Jcr4S03841.40, Jcr4S03844.10, Jcr4S03844.30, Jcr4S03844.40, Jcr4S03846.20, Jcr4S03847.20, Jcr4S03847.40,
Jcr4S03849.20, Jcr4S03850.30, Jcr4S03854.10, Jcr4S03856.30, Jcr4S03857.20, Jcr4S03858.20, Jcr4S03860.20, Jcr4S03863.20, Jcr4S03863.30, Jcr4S03864.30, Jcr4S03865.10, Jcr4S03867.20, Jcr4S03867.40, Jcr4S03868.20, Jcr4S03870.30, Jcr4S03871.10, Jcr4S03874.50, Jcr4S03875.10, Jcr4S03876.10, Jcr4S03876.20, Jcr4S03879.10, Jcr4S03880.10, Jcr4S03880.20, Jcr4S03882.50, Jcr4S03882.60,
Jcr4S03883.30, Jcr4S03887.30, Jcr4S03890.20, Jcr4S03890.30, Jcr4S03892.30, Jcr4S03892.60, Jcr4S03893.10, Jcr4S03896.10, Jcr4S03897.10, Jcr4S03900.30, Jcr4S03902.30, Jcr4S03903.20, Jcr4S03909.10, Jcr4S03909.20, Jcr4S03910.20, Jcr4S03911.30, Jcr4S03912.10, Jcr4S03913.10, Jcr4S03914.20, Jcr4S03916.20, Jcr4S03920.10, Jcr4S03921.10, Jcr4S03921.20, Jcr4S03923.20, Jcr4S03924.10,
Jcr4S03925.30, Jcr4S03927.10, Jcr4S03927.40, Jcr4S03929.20, Jcr4S03930.10, Jcr4S03933.10, Jcr4S03934.20, Jcr4S03937.20, Jcr4S03938.20, Jcr4S03943.30, Jcr4S03944.20, Jcr4S03945.10, Jcr4S03949.50, Jcr4S03952.10, Jcr4S03952.30, Jcr4S03953.20, Jcr4S03953.30, Jcr4S03954.10, Jcr4S03956.10, Jcr4S03956.20, Jcr4S03959.30, Jcr4S03967.10, Jcr4S03970.20, Jcr4S03973.50, Jcr4S03975.10,
Jcr4S03982.30, Jcr4S03983.10, Jcr4S03986.50, Jcr4S03987.10, Jcr4S03987.20, Jcr4S03988.20, Jcr4S03989.30, Jcr4S03991.20, Jcr4S03993.10, Jcr4S03993.20, Jcr4S03995.10, Jcr4S03996.20, Jcr4S03997.20, Jcr4S03998.10, Jcr4S03999.30, Jcr4S04000.30, Jcr4S04004.20, Jcr4S04009.10, Jcr4S04009.40, Jcr4S04014.60, Jcr4S04015.10, Jcr4S04019.40, Jcr4S04021.30, Jcr4S04024.10, Jcr4S04026.20,
Jcr4S04027.10, Jcr4S04027.60, Jcr4S04031.20, Jcr4S04035.10, Jcr4S04037.10, Jcr4S04038.10, Jcr4S04040.20, Jcr4S04041.20, Jcr4S04046.10, Jcr4S04048.10, Jcr4S04049.10, Jcr4S04049.30, Jcr4S04052.10, Jcr4S04052.20, Jcr4S04053.20, Jcr4S04054.10, Jcr4S04061.30, Jcr4S04062.20, Jcr4S04065.20, Jcr4S04066.20, Jcr4S04067.20, Jcr4S04068.50, Jcr4S04071.40, Jcr4S04076.40, Jcr4S04077.30,
Jcr4S04079.20, Jcr4S04079.30, Jcr4S04086.10, Jcr4S04087.10, Jcr4S04087.30, Jcr4S04088.10, Jcr4S04088.20, Jcr4S04089.10, Jcr4S04091.30, Jcr4S04092.10, Jcr4S04093.10, Jcr4S04094.10, Jcr4S04095.40, Jcr4S04096.30, Jcr4S04097.10, Jcr4S04098.10, Jcr4S04101.30, Jcr4S04101.40, Jcr4S04103.20, Jcr4S04106.20, Jcr4S04108.10, Jcr4S04113.10, Jcr4S04114.20, Jcr4S04115.10, Jcr4S04115.120,
Jcr4S04115.80, Jcr4S04121.10, Jcr4S04127.10, Jcr4S04128.20, Jcr4S04133.30, Jcr4S04140.10, Jcr4S04146.50, Jcr4S04146.70, Jcr4S04148.40, Jcr4S04149.40, Jcr4S04149.50, Jcr4S04150.40, Jcr4S04155.10, Jcr4S04155.20, Jcr4S04156.10, Jcr4S04160.40, Jcr4S04166.40, Jcr4S04167.30, Jcr4S04168.20, Jcr4S04168.30, Jcr4S04169.10, Jcr4S04173.10, Jcr4S04174.10, Jcr4S04175.20, Jcr4S04178.30,
Jcr4S04179.10, Jcr4S04181.20, Jcr4S04181.40, Jcr4S04183.10, Jcr4S04185.20, Jcr4S04185.30, Jcr4S04185.40, Jcr4S04186.10, Jcr4S04186.30, Jcr4S04186.40, Jcr4S04186.50, Jcr4S04189.30, Jcr4S04193.10, Jcr4S04194.10, Jcr4S04194.40, Jcr4S04195.10, Jcr4S04196.30, Jcr4S04198.10, Jcr4S04198.20, Jcr4S04199.20, Jcr4S04200.10, Jcr4S04200.20, Jcr4S04201.20, Jcr4S04203.10, Jcr4S04203.20,
Jcr4S04206.10, Jcr4S04207.20, Jcr4S04210.30, Jcr4S04211.10, Jcr4S04213.10, Jcr4S04215.20, Jcr4S04216.30, Jcr4S04217.30, Jcr4S04219.10, Jcr4S04220.10, Jcr4S04220.30, Jcr4S04225.10, Jcr4S04225.30, Jcr4S04226.10, Jcr4S04227.10, Jcr4S04228.20, Jcr4S04230.30, Jcr4S04231.20, Jcr4S04231.40, Jcr4S04235.20, Jcr4S04236.20, Jcr4S04241.50, Jcr4S04243.30, Jcr4S04244.30, Jcr4S04245.20,
Jcr4S04246.20, Jcr4S04247.10, Jcr4S04248.10, Jcr4S04248.50, Jcr4S04250.10, Jcr4S04250.30, Jcr4S04254.20, Jcr4S04255.30, Jcr4S04256.10, Jcr4S04260.20, Jcr4S04260.30, Jcr4S04262.20, Jcr4S04262.40, Jcr4S04263.40, Jcr4S04267.20, Jcr4S04273.10, Jcr4S04274.40, Jcr4S04275.20, Jcr4S04275.40, Jcr4S04277.10, Jcr4S04278.10, Jcr4S04281.20, Jcr4S04285.10, Jcr4S04286.20, Jcr4S04287.30,
Jcr4S04287.40, Jcr4S04288.60, Jcr4S04290.10, Jcr4S04290.20, Jcr4S04290.40, Jcr4S04292.20, Jcr4S04296.10, Jcr4S04296.20, Jcr4S04298.10, Jcr4S04298.20, Jcr4S04303.20, Jcr4S04304.10, Jcr4S04304.20, Jcr4S04306.10, Jcr4S04307.10, Jcr4S04307.20, Jcr4S04307.40, Jcr4S04309.20, Jcr4S04309.30, Jcr4S04310.20, Jcr4S04311.10, Jcr4S04312.10, Jcr4S04316.40, Jcr4S04318.20, Jcr4S04321.10,
Jcr4S04322.10, Jcr4S04323.20, Jcr4S04325.10, Jcr4S04327.10, Jcr4S04330.20, Jcr4S04330.30, Jcr4S04332.40, Jcr4S04333.10, Jcr4S04335.10, Jcr4S04335.20, Jcr4S04336.20, Jcr4S04340.10, Jcr4S04342.10, Jcr4S04342.30, Jcr4S04344.20, Jcr4S04344.30, Jcr4S04346.50, Jcr4S04347.10, Jcr4S04350.10, Jcr4S04354.10, Jcr4S04354.70, Jcr4S04355.20, Jcr4S04355.50, Jcr4S04355.60, Jcr4S04362.50,
Jcr4S04365.30, Jcr4S04366.30, Jcr4S04367.10, Jcr4S04367.20, Jcr4S04373.10, Jcr4S04374.40, Jcr4S04375.40, Jcr4S04375.50, Jcr4S04377.10, Jcr4S04377.50, Jcr4S04378.10, Jcr4S04379.10, Jcr4S04380.20, Jcr4S04380.40, Jcr4S04380.50, Jcr4S04382.20, Jcr4S04386.10, Jcr4S04388.20, Jcr4S04389.60, Jcr4S04391.10, Jcr4S04393.40, Jcr4S04396.40, Jcr4S04398.40, Jcr4S04399.20, Jcr4S04401.50,
Jcr4S04407.10, Jcr4S04408.70, Jcr4S04409.40, Jcr4S04414.10, Jcr4S04418.20, Jcr4S04424.20, Jcr4S04425.10, Jcr4S04425.30, Jcr4S04426.20, Jcr4S04426.50, Jcr4S04426.60, Jcr4S04427.20, Jcr4S04427.30, Jcr4S04428.10, Jcr4S04432.20, Jcr4S04432.40, Jcr4S04434.10, Jcr4S04434.30, Jcr4S04435.20, Jcr4S04435.40, Jcr4S04436.10, Jcr4S04437.20, Jcr4S04437.30, Jcr4S04438.10, Jcr4S04439.10,
Jcr4S04440.10, Jcr4S04441.10, Jcr4S04441.30, Jcr4S04442.30, Jcr4S04443.10, Jcr4S04443.50, Jcr4S04444.20, Jcr4S04447.10, Jcr4S04447.30, Jcr4S04449.20, Jcr4S04450.20, Jcr4S04454.10, Jcr4S04454.20, Jcr4S04455.50, Jcr4S04456.10, Jcr4S04459.20, Jcr4S04463.40, Jcr4S04463.50, Jcr4S04465.10, Jcr4S04466.10, Jcr4S04467.10, Jcr4S04469.40, Jcr4S04469.50, Jcr4S04472.10, Jcr4S04473.10,
Jcr4S04474.20, Jcr4S04475.20, Jcr4S04479.20, Jcr4S04482.10, Jcr4S04484.20, Jcr4S04485.10, Jcr4S04485.20, Jcr4S04487.30, Jcr4S04488.30, Jcr4S04488.50, Jcr4S04488.60, Jcr4S04492.20, Jcr4S04497.20, Jcr4S04497.40, Jcr4S04498.20, Jcr4S04502.10, Jcr4S04502.20, Jcr4S04504.50, Jcr4S04504.60, Jcr4S04506.10, Jcr4S04507.50, Jcr4S04507.60, Jcr4S04511.20, Jcr4S04513.10, Jcr4S04513.20,
Jcr4S04515.10, Jcr4S04521.20, Jcr4S04523.20, Jcr4S04523.50, Jcr4S04526.10, Jcr4S04526.20, Jcr4S04530.40, Jcr4S04530.50, Jcr4S04531.20, Jcr4S04531.30, Jcr4S04532.10, Jcr4S04533.40, Jcr4S04538.10, Jcr4S04538.20, Jcr4S04538.50, Jcr4S04539.10, Jcr4S04540.10, Jcr4S04540.20, Jcr4S04540.50, Jcr4S04544.10, Jcr4S04545.10, Jcr4S04546.10, Jcr4S04546.30, Jcr4S04546.40, Jcr4S04548.20,
Jcr4S04553.20, Jcr4S04557.10, Jcr4S04557.20, Jcr4S04560.20, Jcr4S04564.10, Jcr4S04564.20, Jcr4S04564.30, Jcr4S04565.10, Jcr4S04565.30, Jcr4S04571.40, Jcr4S04574.30, Jcr4S04575.10, Jcr4S04575.20, Jcr4S04576.10, Jcr4S04583.20, Jcr4S04584.10, Jcr4S04584.40, Jcr4S04584.50, Jcr4S04587.40, Jcr4S04588.10, Jcr4S04591.40, Jcr4S04592.10, Jcr4S04600.10, Jcr4S04600.30, Jcr4S04607.20,
Jcr4S04611.40, Jcr4S04612.10, Jcr4S04615.10, Jcr4S04620.10, Jcr4S04625.10, Jcr4S04628.20, Jcr4S04628.30, Jcr4S04629.20, Jcr4S04631.10, Jcr4S04633.10, Jcr4S04633.60, Jcr4S04635.30, Jcr4S04635.40, Jcr4S04635.50, Jcr4S04635.70, Jcr4S04640.10, Jcr4S04641.30, Jcr4S04644.40, Jcr4S04647.40, Jcr4S04648.30, Jcr4S04650.50, Jcr4S04651.10, Jcr4S04651.20, Jcr4S04652.20, Jcr4S04656.50,
Jcr4S04658.30, Jcr4S04660.10, Jcr4S04669.10, Jcr4S04670.20, Jcr4S04671.20, Jcr4S04674.20, Jcr4S04674.30, Jcr4S04674.40, Jcr4S04675.50, Jcr4S04679.20, Jcr4S04684.20, Jcr4S04687.10, Jcr4S04696.10, Jcr4S04699.10, Jcr4S04699.30, Jcr4S04704.10, Jcr4S04705.50, Jcr4S04706.30, Jcr4S04706.40, Jcr4S04708.30, Jcr4S04711.20, Jcr4S04712.10, Jcr4S04717.70, Jcr4S04717.80, Jcr4S04718.10,
Jcr4S04718.30, Jcr4S04719.10, Jcr4S04727.40, Jcr4S04730.10, Jcr4S04730.20, Jcr4S04730.50, Jcr4S04731.30, Jcr4S04734.20, Jcr4S04736.10, Jcr4S04739.40, Jcr4S04740.20, Jcr4S04749.20, Jcr4S04750.30, Jcr4S04753.20, Jcr4S04753.30, Jcr4S04754.10, Jcr4S04754.30, Jcr4S04754.60, Jcr4S04762.10, Jcr4S04766.10, Jcr4S04766.20, Jcr4S04766.30, Jcr4S04767.30, Jcr4S04768.20, Jcr4S04768.30,
Jcr4S04771.40, Jcr4S04772.10, Jcr4S04773.10, Jcr4S04773.40, Jcr4S04776.20, Jcr4S04777.10, Jcr4S04779.20, Jcr4S04784.50, Jcr4S04792.20, Jcr4S04792.50, Jcr4S04795.20, Jcr4S04796.40, Jcr4S04797.30, Jcr4S04797.50, Jcr4S04799.20, Jcr4S04800.40, Jcr4S04804.10, Jcr4S04804.20, Jcr4S04804.30, Jcr4S04807.10, Jcr4S04808.10, Jcr4S04808.20, Jcr4S04809.10, Jcr4S04813.30, Jcr4S04814.10,
Jcr4S04815.20, Jcr4S04817.10, Jcr4S04818.20, Jcr4S04824.10, Jcr4S04830.40, Jcr4S04831.30, Jcr4S04832.10, Jcr4S04836.20, Jcr4S04842.20, Jcr4S04843.10, Jcr4S04846.20, Jcr4S04854.10, Jcr4S04855.10, Jcr4S04864.40, Jcr4S04871.20, Jcr4S04872.20, Jcr4S04875.70, Jcr4S04878.10, Jcr4S04879.40, Jcr4S04880.20, Jcr4S04883.40, Jcr4S04889.10, Jcr4S04889.30, Jcr4S04893.10, Jcr4S04898.20,
Jcr4S04901.10, Jcr4S04902.20, Jcr4S04903.20, Jcr4S04907.20, Jcr4S04907.30, Jcr4S04909.10, Jcr4S04910.10, Jcr4S04916.10, Jcr4S04917.10, Jcr4S04917.40, Jcr4S04918.30, Jcr4S04920.10, Jcr4S04924.20, Jcr4S04925.30, Jcr4S04927.40, Jcr4S04932.30, Jcr4S04936.10, Jcr4S04936.40, Jcr4S04937.10, Jcr4S04937.20, Jcr4S04938.30, Jcr4S04944.30, Jcr4S04946.30, Jcr4S04946.40, Jcr4S04951.40,
Jcr4S04954.20, Jcr4S04954.50, Jcr4S04956.40, Jcr4S04963.20, Jcr4S04964.60, Jcr4S04966.10, Jcr4S04966.20, Jcr4S04971.50, Jcr4S04971.60, Jcr4S04972.10, Jcr4S04973.10, Jcr4S04973.20, Jcr4S04974.20, Jcr4S04974.30, Jcr4S04974.50, Jcr4S04987.10, Jcr4S04988.40, Jcr4S04992.30, Jcr4S04999.30, Jcr4S05003.60, Jcr4S05004.10, Jcr4S05005.20, Jcr4S05007.10, Jcr4S05008.10, Jcr4S05011.10,
Jcr4S05011.40, Jcr4S05012.10, Jcr4S05014.40, Jcr4S05015.10, Jcr4S05016.20, Jcr4S05017.10, Jcr4S05019.20, Jcr4S05022.10, Jcr4S05024.30, Jcr4S05027.20, Jcr4S05028.10, Jcr4S05028.20, Jcr4S05030.30, Jcr4S05030.40, Jcr4S05031.10, Jcr4S05032.10, Jcr4S05034.10, Jcr4S05036.10, Jcr4S05036.20, Jcr4S05036.50, Jcr4S05041.20, Jcr4S05041.50, Jcr4S05044.30, Jcr4S05049.20, Jcr4S05050.30,
Jcr4S05054.10, Jcr4S05057.20, Jcr4S05058.20, Jcr4S05061.20, Jcr4S05062.10, Jcr4S05066.10, Jcr4S05066.30, Jcr4S05068.10, Jcr4S05069.20, Jcr4S05070.30, Jcr4S05073.10, Jcr4S05074.20, Jcr4S05075.50, Jcr4S05078.50, Jcr4S05084.20, Jcr4S05085.10, Jcr4S05085.30, Jcr4S05087.20, Jcr4S05088.20, Jcr4S05090.10, Jcr4S05091.30, Jcr4S05093.10, Jcr4S05097.10, Jcr4S05097.20, Jcr4S05100.20,
Jcr4S05107.10, Jcr4S05108.30, Jcr4S05110.10, Jcr4S05112.10, Jcr4S05113.10, Jcr4S05114.10, Jcr4S05115.30, Jcr4S05116.20, Jcr4S05119.10, Jcr4S05122.10, Jcr4S05125.10, Jcr4S05126.20, Jcr4S05128.20, Jcr4S05131.10, Jcr4S05135.30, Jcr4S05138.20, Jcr4S05150.10, Jcr4S05151.10, Jcr4S05151.20, Jcr4S05158.10, Jcr4S05159.10, Jcr4S05160.30, Jcr4S05174.10, Jcr4S05188.20, Jcr4S05188.50,
Jcr4S05190.20, Jcr4S05199.10, Jcr4S05200.10, Jcr4S05200.20, Jcr4S05206.20, Jcr4S05214.10, Jcr4S05225.20, Jcr4S05226.10, Jcr4S05227.10, Jcr4S05228.30, Jcr4S05237.10, Jcr4S05241.30, Jcr4S05246.10, Jcr4S05246.20, Jcr4S05246.30, Jcr4S05252.50, Jcr4S05253.20, Jcr4S05255.10, Jcr4S05255.50, Jcr4S05261.30, Jcr4S05282.20, Jcr4S05282.40, Jcr4S05283.20, Jcr4S05285.40, Jcr4S05286.20,
Jcr4S05289.40, Jcr4S05289.50, Jcr4S05291.10, Jcr4S05293.30, Jcr4S05296.10, Jcr4S05298.40, Jcr4S05300.10, Jcr4S05301.20, Jcr4S05312.20, Jcr4S05314.40, Jcr4S05315.20, Jcr4S05318.40, Jcr4S05320.30, Jcr4S05324.10, Jcr4S05327.20, Jcr4S05333.20, Jcr4S05334.20, Jcr4S05336.40, Jcr4S05341.30, Jcr4S05342.50, Jcr4S05343.20, Jcr4S05344.10, Jcr4S05345.20, Jcr4S05346.10, Jcr4S05348.10,
Jcr4S05353.40, Jcr4S05357.20, Jcr4S05361.10, Jcr4S05362.10, Jcr4S05373.40, Jcr4S05376.30, Jcr4S05385.10, Jcr4S05390.20, Jcr4S05392.20, Jcr4S05394.30, Jcr4S05401.20, Jcr4S05405.10, Jcr4S05405.60, Jcr4S05412.10, Jcr4S05414.10, Jcr4S05414.40, Jcr4S05414.50, Jcr4S05415.40, Jcr4S05415.50, Jcr4S05416.20, Jcr4S05417.10, Jcr4S05418.20, Jcr4S05418.30, Jcr4S05419.30, Jcr4S05420.10,
Jcr4S05422.10, Jcr4S05422.40, Jcr4S05424.10, Jcr4S05427.10, Jcr4S05428.20, Jcr4S05428.40, Jcr4S05430.30, Jcr4S05431.10, Jcr4S05431.30, Jcr4S05432.10, Jcr4S05433.20, Jcr4S05434.10, Jcr4S05434.30, Jcr4S05437.10, Jcr4S05437.20, Jcr4S05448.10, Jcr4S05450.30, Jcr4S05451.50, Jcr4S05456.20, Jcr4S05457.20, Jcr4S05458.20, Jcr4S05458.30, Jcr4S05463.10, Jcr4S05466.10, Jcr4S05466.40,
Jcr4S05467.20, Jcr4S05468.20, Jcr4S05471.30, Jcr4S05472.10, Jcr4S05473.20, Jcr4S05475.10, Jcr4S05477.30, Jcr4S05479.10, Jcr4S05481.20, Jcr4S05481.30, Jcr4S05482.10, Jcr4S05486.10, Jcr4S05487.10, Jcr4S05489.10, Jcr4S05490.10, Jcr4S05490.40, Jcr4S05494.20, Jcr4S05495.10, Jcr4S05496.20, Jcr4S05497.30, Jcr4S05497.40, Jcr4S05501.20, Jcr4S05502.10, Jcr4S05502.20, Jcr4S05502.40,
Jcr4S05510.10, Jcr4S05510.30, Jcr4S05510.40, Jcr4S05510.50, Jcr4S05511.30, Jcr4S05512.10, Jcr4S05517.50, Jcr4S05519.10, Jcr4S05521.10, Jcr4S05523.40, Jcr4S05524.10, Jcr4S05534.20, Jcr4S05536.10, Jcr4S05540.20, Jcr4S05541.10, Jcr4S05542.30, Jcr4S05543.40, Jcr4S05546.20, Jcr4S05546.30, Jcr4S05547.40, Jcr4S05549.10, Jcr4S05562.10, Jcr4S05564.30, Jcr4S05567.20, Jcr4S05571.10,
Jcr4S05571.20, Jcr4S05577.20, Jcr4S05579.30, Jcr4S05584.80, Jcr4S05588.30, Jcr4S05588.40, Jcr4S05589.10, Jcr4S05590.30, Jcr4S05591.20, Jcr4S05594.10, Jcr4S05594.20, Jcr4S05595.30, Jcr4S05598.20, Jcr4S05600.20, Jcr4S05601.10, Jcr4S05602.20, Jcr4S05604.50, Jcr4S05604.80, Jcr4S05609.10, Jcr4S05609.20, Jcr4S05612.40, Jcr4S05614.30, Jcr4S05615.20, Jcr4S05617.10, Jcr4S05618.10,
Jcr4S05619.20, Jcr4S05620.20, Jcr4S05622.30, Jcr4S05631.10, Jcr4S05632.10, Jcr4S05636.10, Jcr4S05637.10, Jcr4S05643.10, Jcr4S05643.30, Jcr4S05645.40, Jcr4S05647.40, Jcr4S05651.20, Jcr4S05655.10, Jcr4S05665.20, Jcr4S05665.40, Jcr4S05667.10, Jcr4S05667.20, Jcr4S05668.10, Jcr4S05678.20, Jcr4S05682.10, Jcr4S05686.20, Jcr4S05687.50, Jcr4S05688.30, Jcr4S05688.40, Jcr4S05689.20,
Jcr4S05691.60, Jcr4S05693.40, Jcr4S05694.10, Jcr4S05695.10, Jcr4S05696.10, Jcr4S05699.20, Jcr4S05704.10, Jcr4S05707.20, Jcr4S05709.10, Jcr4S05709.30, Jcr4S05712.50, Jcr4S05714.30, Jcr4S05714.50, Jcr4S05716.10, Jcr4S05716.20, Jcr4S05718.30, Jcr4S05721.20, Jcr4S05722.40, Jcr4S05727.20, Jcr4S05728.10, Jcr4S05728.20, Jcr4S05731.10, Jcr4S05731.30, Jcr4S05733.20, Jcr4S05734.20,
Jcr4S05736.10, Jcr4S05738.10, Jcr4S05739.10, Jcr4S05739.20, Jcr4S05744.30, Jcr4S05758.10, Jcr4S05760.20, Jcr4S05761.10, Jcr4S05761.30, Jcr4S05761.40, Jcr4S05761.60, Jcr4S05766.20, Jcr4S05767.10, Jcr4S05768.20, Jcr4S05772.20, Jcr4S05773.10, Jcr4S05775.30, Jcr4S05775.40, Jcr4S05779.10, Jcr4S05779.20, Jcr4S05779.40, Jcr4S05783.20, Jcr4S05788.10, Jcr4S05795.20, Jcr4S05796.10,
Jcr4S05797.20, Jcr4S05798.20, Jcr4S05800.20, Jcr4S05803.20, Jcr4S05806.10, Jcr4S05808.30, Jcr4S05811.10, Jcr4S05811.70, Jcr4S05813.40, Jcr4S05816.20, Jcr4S05817.20, Jcr4S05819.20, Jcr4S05826.10, Jcr4S05830.10, Jcr4S05838.20, Jcr4S05850.40, Jcr4S05852.10, Jcr4S05853.10, Jcr4S05853.30, Jcr4S05854.30, Jcr4S05854.40, Jcr4S05856.10, Jcr4S05862.10, Jcr4S05865.10, Jcr4S05865.30,
Jcr4S05872.10, Jcr4S05874.30, Jcr4S05881.10, Jcr4S05892.10, Jcr4S05899.30, Jcr4S05900.10, Jcr4S05902.10, Jcr4S05902.20, Jcr4S05906.20, Jcr4S05906.30, Jcr4S05912.10, Jcr4S05912.20, Jcr4S05913.10, Jcr4S05914.20, Jcr4S05921.20, Jcr4S05922.40, Jcr4S05924.20, Jcr4S05925.10, Jcr4S05925.30, Jcr4S05928.10, Jcr4S05930.10, Jcr4S05930.20, Jcr4S05932.50, Jcr4S05934.20, Jcr4S05937.10,
Jcr4S05937.30, Jcr4S05938.10, Jcr4S05939.20, Jcr4S05940.30, Jcr4S05942.20, Jcr4S05943.30, Jcr4S05945.10, Jcr4S05956.30, Jcr4S05956.40, Jcr4S05957.10, Jcr4S05957.20, Jcr4S05959.10, Jcr4S05961.40, Jcr4S05962.10, Jcr4S05964.20, Jcr4S05973.10, Jcr4S05976.40, Jcr4S05976.80, Jcr4S05979.10, Jcr4S05981.10, Jcr4S05983.10, Jcr4S05987.10, Jcr4S05988.10, Jcr4S05989.20, Jcr4S05992.20,
Jcr4S05993.20, Jcr4S05997.10, Jcr4S05998.10, Jcr4S06000.20, Jcr4S06001.10, Jcr4S06010.10, Jcr4S06010.20, Jcr4S06010.60, Jcr4S06011.40, Jcr4S06017.10, Jcr4S06017.20, Jcr4S06022.10, Jcr4S06023.10, Jcr4S06025.10, Jcr4S06028.20, Jcr4S06032.10, Jcr4S06034.40, Jcr4S06038.20, Jcr4S06039.20, Jcr4S06042.20, Jcr4S06048.10, Jcr4S06049.20, Jcr4S06050.20, Jcr4S06052.10, Jcr4S06054.10,
Jcr4S06058.10, Jcr4S06059.30, Jcr4S06062.10, Jcr4S06062.20, Jcr4S06063.10, Jcr4S06065.40, Jcr4S06066.20, Jcr4S06069.10, Jcr4S06069.30, Jcr4S06070.10, Jcr4S06071.10, Jcr4S06071.30, Jcr4S06077.10, Jcr4S06079.10, Jcr4S06081.10, Jcr4S06083.20, Jcr4S06087.10, Jcr4S06094.10, Jcr4S06094.30, Jcr4S06096.10, Jcr4S06101.10, Jcr4S06106.10, Jcr4S06108.10, Jcr4S06109.20, Jcr4S06110.20,
Jcr4S06116.10, Jcr4S06119.20, Jcr4S06119.30, Jcr4S06121.20, Jcr4S06125.10, Jcr4S06130.10, Jcr4S06130.20, Jcr4S06131.10, Jcr4S06135.10, Jcr4S06136.20, Jcr4S06138.40, Jcr4S06139.20, Jcr4S06140.30, Jcr4S06141.40, Jcr4S06143.10, Jcr4S06144.20, Jcr4S06146.20, Jcr4S06149.30, Jcr4S06151.10, Jcr4S06151.20, Jcr4S06151.40, Jcr4S06154.20, Jcr4S06154.40, Jcr4S06155.20, Jcr4S06156.10,
Jcr4S06156.30, Jcr4S06157.40, Jcr4S06159.20, Jcr4S06159.30, Jcr4S06164.20, Jcr4S06166.60, Jcr4S06167.30, Jcr4S06171.10, Jcr4S06174.10, Jcr4S06175.30, Jcr4S06177.40, Jcr4S06184.10, Jcr4S06185.30, Jcr4S06194.20, Jcr4S06195.20, Jcr4S06196.10, Jcr4S06203.10, Jcr4S06206.10, Jcr4S06208.20, Jcr4S06209.20, Jcr4S06210.10, Jcr4S06215.10, Jcr4S06215.20, Jcr4S06217.30, Jcr4S06218.10,
Jcr4S06218.40, Jcr4S06219.20, Jcr4S06227.10, Jcr4S06229.10, Jcr4S06236.30, Jcr4S06237.20, Jcr4S06238.20, Jcr4S06240.10, Jcr4S06241.10, Jcr4S06241.20, Jcr4S06242.10, Jcr4S06244.20, Jcr4S06245.10, Jcr4S06246.20, Jcr4S06252.20, Jcr4S06252.30, Jcr4S06254.30, Jcr4S06254.40, Jcr4S06254.60, Jcr4S06258.60, Jcr4S06258.70, Jcr4S06260.10, Jcr4S06261.30, Jcr4S06264.30, Jcr4S06265.10,
Jcr4S06266.10, Jcr4S06267.40, Jcr4S06270.10, Jcr4S06273.30, Jcr4S06275.20, Jcr4S06276.10, Jcr4S06283.20, Jcr4S06289.20, Jcr4S06291.40, Jcr4S06298.10, Jcr4S06303.30, Jcr4S06304.30, Jcr4S06304.50, Jcr4S06306.70, Jcr4S06308.60, Jcr4S06311.40, Jcr4S06312.10, Jcr4S06312.40, Jcr4S06315.40, Jcr4S06317.30, Jcr4S06317.40, Jcr4S06321.30, Jcr4S06325.10, Jcr4S06327.10, Jcr4S06332.20,
Jcr4S06333.20, Jcr4S06339.10, Jcr4S06342.10, Jcr4S06342.30, Jcr4S06343.10, Jcr4S06343.20, Jcr4S06346.30, Jcr4S06348.10, Jcr4S06348.40, Jcr4S06353.10, Jcr4S06355.10, Jcr4S06356.10, Jcr4S06364.10, Jcr4S06365.20, Jcr4S06366.10, Jcr4S06367.20, Jcr4S06370.50, Jcr4S06372.30, Jcr4S06373.20, Jcr4S06377.40, Jcr4S06380.10, Jcr4S06385.10, Jcr4S06392.20, Jcr4S06393.20, Jcr4S06397.10,
Jcr4S06398.10, Jcr4S06400.10, Jcr4S06401.10, Jcr4S06401.20, Jcr4S06403.10, Jcr4S06407.10, Jcr4S06412.30, Jcr4S06417.10, Jcr4S06428.10, Jcr4S06433.10, Jcr4S06436.10, Jcr4S06436.20, Jcr4S06440.10, Jcr4S06442.10, Jcr4S06444.30, Jcr4S06447.20, Jcr4S06447.30, Jcr4S06448.20, Jcr4S06452.20, Jcr4S06453.20, Jcr4S06453.30, Jcr4S06454.10, Jcr4S06455.30, Jcr4S06456.10, Jcr4S06459.10,
Jcr4S06460.40, Jcr4S06464.20, Jcr4S06465.10, Jcr4S06469.20, Jcr4S06471.20, Jcr4S06472.10, Jcr4S06473.50, Jcr4S06475.10, Jcr4S06478.20, Jcr4S06478.40, Jcr4S06483.10, Jcr4S06486.10, Jcr4S06488.10, Jcr4S06489.10, Jcr4S06489.20, Jcr4S06492.10, Jcr4S06494.30, Jcr4S06498.20, Jcr4S06500.20, Jcr4S06500.40, Jcr4S06500.50, Jcr4S06501.10, Jcr4S06502.10, Jcr4S06502.40, Jcr4S06502.50,
Jcr4S06510.10, Jcr4S06510.20, Jcr4S06511.40, Jcr4S06517.20, Jcr4S06519.10, Jcr4S06520.10, Jcr4S06526.30, Jcr4S06528.10, Jcr4S06539.40, Jcr4S06540.10, Jcr4S06548.30, Jcr4S06552.20, Jcr4S06553.20, Jcr4S06554.20, Jcr4S06555.10, Jcr4S06563.20, Jcr4S06564.30, Jcr4S06571.30, Jcr4S06573.10, Jcr4S06579.10, Jcr4S06586.40, Jcr4S06592.20, Jcr4S06592.40, Jcr4S06602.30, Jcr4S06604.30,
Jcr4S06605.10, Jcr4S06613.10, Jcr4S06613.20, Jcr4S06619.30, Jcr4S06623.30, Jcr4S06632.20, Jcr4S06637.20, Jcr4S06639.20, Jcr4S06639.30, Jcr4S06640.10, Jcr4S06640.20, Jcr4S06641.20, Jcr4S06646.10, Jcr4S06647.10, Jcr4S06647.20, Jcr4S06652.10, Jcr4S06652.20, Jcr4S06653.40, Jcr4S06654.10, Jcr4S06659.10, Jcr4S06661.10, Jcr4S06661.40, Jcr4S06665.10, Jcr4S06670.10, Jcr4S06678.20,
Jcr4S06679.20, Jcr4S06681.20, Jcr4S06684.10, Jcr4S06687.10, Jcr4S06690.20, Jcr4S06692.10, Jcr4S06692.30, Jcr4S06693.10, Jcr4S06703.20, Jcr4S06711.20, Jcr4S06712.10, Jcr4S06712.20, Jcr4S06714.10, Jcr4S06720.20, Jcr4S06721.30, Jcr4S06728.10, Jcr4S06729.10, Jcr4S06733.20, Jcr4S06737.10, Jcr4S06740.20, Jcr4S06746.10, Jcr4S06746.20, Jcr4S06750.10, Jcr4S06750.20, Jcr4S06761.30,
Jcr4S06761.40, Jcr4S06772.20, Jcr4S06773.10, Jcr4S06774.10, Jcr4S06774.20, Jcr4S06775.10, Jcr4S06778.10, Jcr4S06780.10, Jcr4S06784.10, Jcr4S06785.30, Jcr4S06785.50, Jcr4S06785.60, Jcr4S06785.70, Jcr4S06788.20, Jcr4S06790.20, Jcr4S06790.30, Jcr4S06790.50, Jcr4S06794.10, Jcr4S06800.10, Jcr4S06805.20, Jcr4S06811.10, Jcr4S06813.10, Jcr4S06815.10, Jcr4S06816.10, Jcr4S06823.10,
Jcr4S06825.10, Jcr4S06826.30, Jcr4S06827.40, Jcr4S06836.10, Jcr4S06840.20, Jcr4S06841.10, Jcr4S06842.10, Jcr4S06847.10, Jcr4S06851.30, Jcr4S06852.10, Jcr4S06852.20, Jcr4S06853.10, Jcr4S06853.20, Jcr4S06855.30, Jcr4S06860.30, Jcr4S06863.30, Jcr4S06863.40, Jcr4S06866.20, Jcr4S06871.10, Jcr4S06873.10, Jcr4S06877.10, Jcr4S06881.30, Jcr4S06884.20, Jcr4S06885.10, Jcr4S06887.10,
Jcr4S06887.40, Jcr4S06890.10, Jcr4S06897.30, Jcr4S06897.50, Jcr4S06898.30, Jcr4S06898.40, Jcr4S06900.20, Jcr4S06901.50, Jcr4S06903.10, Jcr4S06913.20, Jcr4S06918.10, Jcr4S06918.20, Jcr4S06921.30, Jcr4S06929.10, Jcr4S06934.20, Jcr4S06934.30, Jcr4S06934.40, Jcr4S06936.20, Jcr4S06943.20, Jcr4S06943.30, Jcr4S06944.10, Jcr4S06953.10, Jcr4S06959.40, Jcr4S06961.10, Jcr4S06966.30,
Jcr4S06968.30, Jcr4S06969.20, Jcr4S06970.30, Jcr4S06971.20, Jcr4S06972.40, Jcr4S06974.20, Jcr4S06974.30, Jcr4S06978.40, Jcr4S06985.10, Jcr4S06985.20, Jcr4S06987.40, Jcr4S06988.30, Jcr4S06990.30, Jcr4S06994.30, Jcr4S06996.20, Jcr4S07000.10, Jcr4S07001.10, Jcr4S07004.10, Jcr4S07011.20, Jcr4S07011.30, Jcr4S07013.10, Jcr4S07015.10, Jcr4S07017.10, Jcr4S07019.10, Jcr4S07022.20
